Myo-inositol biosynthesis in Nyssa sinensis

Class: Polyol metabolism. Proteins placed by automatic annotation (unreviewed entries).

Sub-pathway: myo-inositol from D-glucose 6-phosphate
Step 1 of 2: inositol-3-phosphate synthase (EC 5.5.1.4). Genes: F0562_005487 (A0A5J5AL31), F0562_003274 (A0A5J5BUX8)
  D-glucose 6-phosphate = 1D-myo-inositol 3-phosphate [RHEA:10716]
Step 2 of 2: inositol-phosphate phosphatase (EC 3.1.3.25). Genes: F0562_018780 (A0A5J4ZCH3), F0562_014445 (A0A5J4ZQB6), F0562_007550 (A0A5J5A3L6), F0562_005529 (A0A5J5AN41), F0562_003312 (A0A5J5BUU0)
  a myo-inositol phosphate + H2O = myo-inositol + phosphate [RHEA:24056]
